Organism: Mus musculus
Source: Rat Genome Database Pathway Ontology annotations
Evidence codes: IEA electronic annotation; ISO sequence orthology; ISS sequence or structural similarity

Genes annotated directly (21):
- F7 (coagulation factor VII): IEA from KEGG; ISO PMID:10048754; ISO PMID:12356487; 2 more
- Serping1 (serine (or cysteine) peptidase inhibitor, clade G, member 1): IEA from KEGG; ISO PMID:12787532; ISO PMID:26018600
- F12 (coagulation factor XII (Hageman factor)): IEA from KEGG; ISO PMID:10048754; ISO PMID:12787532; 1 more
- F9 (coagulation factor IX): IEA from KEGG; ISO PMID:10048754; ISO PMID:12356487; 2 more
- Fga (fibrinogen alpha chain): IEA from KEGG; ISO PMID:16102057
- F3 (coagulation factor III, tissue factor): IEA from KEGG; ISO PMID:12787532; ISO PMID:26018600
- F13a1 (coagulation factor XIII, A1 subunit): IEA from KEGG; ISO PMID:16102057
- Fgg (fibrinogen gamma chain): IEA from KEGG; ISO PMID:16102057
- Tfpi (tissue factor pathway inhibitor): IEA from KEGG; ISO PMID:12787532; ISO PMID:26018600
- F2 (coagulation factor II): IEA from KEGG; ISO PMID:10048754; ISO PMID:12787532; 2 more
- Apoh (apolipoprotein H): ISS PMID:15507263
- F5 (coagulation factor V): IEA from KEGG; ISO PMID:10048754; ISO PMID:12787532; 2 more
- F11 (coagulation factor XI): IEA from KEGG; ISO PMID:10048754; ISO PMID:12787532; 1 more
- Proz (protein Z, vitamin K-dependent plasma glycoprotein): ISO PMID:23690629
- F8 (coagulation factor VIII): IEA from KEGG; ISO PMID:10048754; ISO PMID:12787532; 2 more
- Proc (protein C): IEA from KEGG; ISO PMID:12787532
- F13b (coagulation factor XIII, beta subunit): IEA from KEGG; ISO PMID:16102057
- Fgb (fibrinogen beta chain): IEA from KEGG; ISO PMID:16102057
- Serpina10 (serine (or cysteine) peptidase inhibitor, clade A (alpha-1 antiproteinase, antitrypsin), member 10): ISO PMID:23690629
- F10 (coagulation factor X): IEA from KEGG; ISO PMID:10048754; ISO PMID:12356487; 2 more
- Serpinc1 (serine (or cysteine) peptidase inhibitor, clade C (antithrombin), member 1): IEA from KEGG; ISO PMID:12787532

Genes annotated directly: IEA from KEGG (57):
Cfb, C8a, C1qa, Cfd, Pros1, Kng2, Thbd, C1qb, C2, C3, Masp1, C1s2, Cd55, Vwf, Masp2, Cpb2, Plaur, C6, Serpina1b, Serpina1d, Serpina1a, A2m, Cr2, Cd55b, Mbl2,
C3ar1, Klkb1, Cd59b, Plau, C9, C4bp, Serpina5, C8g, Serpine1, Cr1l, Plat, C1qc, C7, C1s1, Cd59a, C5ar1, Serpinf2, Cfh, Kng1, F2r, C8b, Mbl1, Cd46, Hc, Bdkrb2,
Serpina1c, Cfi, Serpind1, Plg, Serpina1e, Bdkrb1, C4b

Pathway: coagulation cascade pathway
The coagulation cascade is the series of events proceeding via the tissue factor (extrinsic) or the contact activation (intrinsic) pathway and converging in the formation of fibrin clots. Several anticoagulation systems are in place to modulate the pathway. The coagulation cascade and the complement pathway of immune responses are connected in a cross talk.
Identifier: PW:0000474
Parent terms: part of hemostasis pathway
